Organism: Homo sapiens

Predicted complexes listed under this subunit:
1. [this subunit], RHOJ [hu.MAP3]
2. [this subunit], TRIM45 [hu.MAP2]
3. MGME1, [this subunit], TRIM45 [hu.MAP2]
4. TXK, [this subunit], RHOJ, TRIM45 [hu.MAP3]

Subunit: AARSD1